Organism: Amycolatopsis antarctica. Proteins placed by automatic annotation (unreviewed entries).

Member: enoyl-[acyl-carrier-protein] reductase (NADH) (EC 1.3.1.9). Genes: CFN78_11600 (A0A263D369), CFN78_15395 (A0A263D4S3)
  a 2,3-saturated acyl-[ACP] + NAD(+) = a (2E)-enoyl-[ACP] + NADH + H(+) [RHEA:10240]

Pathway: mycolic acid biosynthesis (lipid metabolism) in Amycolatopsis antarctica.
